# Nucleotide metabolism > pyrimidines > catabolism > dihydropyrimidine dehydrogenase (PYD1)

Organism: Oryza sativa ssp. indica
Source: MapMan bin assignment (PLAZA 5.0)

Genes assigned to this bin (1):
- OsR498G0204727800.01

Identifier: 6.2.4.3
Parent bin: Nucleotide metabolism > pyrimidines > catabolism
